geranyl diphosphate biosynthesis

Organism: Synechococcus elongatus PCC 7942
Source: SynelCyc 26.5
This pathway was predicted computationally in this organism.

Steps:
1. dimethylallyl diphosphate + isopentenyl diphosphate => diphosphate + geranyl diphosphate (EC 2.5.1.1; GPPSYN-RXN)
   enzyme: geranyl diphosphate synthase, encoded by crtE (SYNPCC7942_0776); evidence: computational

Genes (1): crtE

Identifier: PWY-5122
Synonyms: GPP biosynthesis
Pathway class: Polyprenyl Biosynthesis
Evidence: computational
